# Ribosome - Granulicatella adiacens
KEGG pathway gad03010
Organism: Granulicatella adiacens (Prokaryotes > Bacteria > Bacilli > Granulicatella)
Derived from the reference map by orthology, which does not show that the pathway is active here.
Only part of this genome's gene assignments is listed here.
Class: Genetic Information Processing > Translation

## Genes
  rplA (K8O88_04035): large subunit ribosomal protein L1 [K02863]
  rplJ (K8O88_04030): large subunit ribosomal protein L10 [K02864]
  rplK (K8O88_04040): large subunit ribosomal protein L11 [K02867]
  rplM (K8O88_08425): large subunit ribosomal protein L13 [K02871]
  rplN (K8O88_03110): large subunit ribosomal protein L14 [K02874]
  rplO (K8O88_03065): large subunit ribosomal protein L15 [K02876]
  rplP (K8O88_03125): large subunit ribosomal protein L16 [K02878]
  rplQ (K8O88_03025): large subunit ribosomal protein L17 [K02879]
  rplR (K8O88_03080): large subunit ribosomal protein L18 [K02881]
  rplS (K8O88_07695): large subunit ribosomal protein L19 [K02884]
  rplT (K8O88_08420): large subunit ribosomal protein L20 [K02887]
  rplU (K8O88_02600): large subunit ribosomal protein L21 [K02888]
  rplV (K8O88_03135): large subunit ribosomal protein L22 [K02890]
  rplW (K8O88_03150): large subunit ribosomal protein L23 [K02892]
  rplX (K8O88_03105): large subunit ribosomal protein L24 [K02895]
  rpmA (K8O88_02590): large subunit ribosomal protein L27 [K02899]
  rpmB (K8O88_02550): large subunit ribosomal protein L28 [K02902]
  rpmC (K8O88_03120): large subunit ribosomal protein L29 [K02904]
  rplC (K8O88_03160): large subunit ribosomal protein L3 [K02906]
  rpmD (K8O88_03070): large subunit ribosomal protein L30 [K02907]
  rpmF (K8O88_08260): large subunit ribosomal protein L32 [K02911]
  rpmG (K8O88_02295): large subunit ribosomal protein L33 [K02913]
  rpmG (K8O88_06560): large subunit ribosomal protein L33 [K02913]
  rpmH (K8O88_04870): large subunit ribosomal protein L34 [K02914]
  rpmI (K8O88_08415): large subunit ribosomal protein L35 [K02916]
  rpmJ (K8O88_03045): large subunit ribosomal protein L36 [K02919]
  rplD (K8O88_03155): large subunit ribosomal protein L4 [K02926]
  rplE (K8O88_03100): large subunit ribosomal protein L5 [K02931]
  rplF (K8O88_03085): large subunit ribosomal protein L6 [K02933]
  rplL (K8O88_04025): large subunit ribosomal protein L7/L12 [K02935]
  rplI (K8O88_04765): large subunit ribosomal protein L9 [K02939]
  rpsA (K8O88_09005): small subunit ribosomal protein S1 [K02945]
  rpsJ (K8O88_03165): small subunit ribosomal protein S10 [K02946]
  rpsK (K8O88_03035): small subunit ribosomal protein S11 [K02948]
  rpsL (K8O88_03185): small subunit ribosomal protein S12 [K02950]
  rpsM (K8O88_03040): small subunit ribosomal protein S13 [K02952]
  rpsO (K8O88_07885): small subunit ribosomal protein S15 [K02956]
  rpsP (K8O88_07660): small subunit ribosomal protein S16 [K02959]
  rpsQ (K8O88_03115): small subunit ribosomal protein S17 [K02961]
  rpsR (K8O88_04775): small subunit ribosomal protein S18 [K02963]
  rpsS (K8O88_03140): small subunit ribosomal protein S19 [K02965]
  rpsB (K8O88_09580): small subunit ribosomal protein S2 [K02967]
  rpsT (K8O88_02670): small subunit ribosomal protein S20 [K02968]
  rpsU (K8O88_09155): small subunit ribosomal protein S21 [K02970]
  rpsC (K8O88_03130): small subunit ribosomal protein S3 [K02982]
  rpsD (K8O88_09255): small subunit ribosomal protein S4 [K02986]
  rpsE (K8O88_03075): small subunit ribosomal protein S5 [K02988]
  rpsF (K8O88_04785): small subunit ribosomal protein S6 [K02990]
  rpsG (K8O88_03180): small subunit ribosomal protein S7 [K02992]
  rpsH (K8O88_03090): small subunit ribosomal protein S8 [K02994]
  rpsI (K8O88_08430): small subunit ribosomal protein S9 [K02996]
